Organism: Zea mays Ki3
Source: MaizeGDB_E2P2_Ki3 E2P2 pathway table (computationally predicted pathway/genome database)

Reaction steps:
1. UDP-α-D-glucose + (indol-3-yl)acetate => indole-3-acetyl-β-1-D-glucose + UDP (EC 2.4.1.121)
   enzyme: indole-3-acetate beta-glucosyltransferase, encoded by Zm00029ab055340

Genes (1): Zm00029ab055340

This is the pathway superpathway of indole-3-acetate conjugate biosynthesis

Identifier: PWY-1782
Synonyms: superpathway of IAA conjugation; superpathway of indole-3-acetic acid conjugate biosynthesis; superpathway of IAA conjugate biosynthesis
Pathway class: Indole-3-acetate Inactivation
Linked pathways: (indol-3-yl)acetate -> indole-3-acetate biosynthesis II
Evidence in the reference record: experimental
References: PMID 9733548

Summary (from the reference record of this pathway):
There are at least two types of IAA conjugates: ester and amide conjugates. The ester conjugates are formed with sugars or polyols through an oxygen bridge, whereas the amide conjugates are formed with amino acids or polypeptides through an amide bond. The content of conjugates varies among different plants. Arabidopsis leaves contain predominantly amide conjugates while maize has been shown to possess various ester conjugates. IAA-polypeptides are proposed to constitute the bulk fraction of amide conjugates in Arabidopsis. A 35kDa protein covalently linked with IAA was detected using the bean IAP1 protein probe [PMID 11830675]. In addition to the amide conjugates IAA-glucose has been detected in Arabidopsis leaves. It is thought IAA-glucose is an intermediate in IAA metabolism. Unlike what is known in maize, the next coupling reaction has not been identified for IAA-glucose. Although considerable studies (esp. radio tracer experiments) have been carried out in the area of IAA amide conjugate biosynthesis in Arabidopsis, enzymes and enzymatic reactions are poorly characterized.
